# Nucleocytoplasmic transport - Beta vulgaris (sugar beet)
KEGG pathway bvg03013
Organism: Beta vulgaris (sugar beet) (Eukaryotes > Plants > Eudicots > Goosefoot family)
Derived from the reference map by orthology, which does not show that the pathway is active here.
Class: Genetic Information Processing > Translation

## Genes
104889633: aladin [K14320]
104886811: zinc finger CCCH domain-containing protein 16 [K14321]
LOC104897210 (104897210): protein GLE1 [K18723]
LOC104898572 (104898572): DEAD-box ATP-dependent RNA helicase 38 [K18655; EC 5.6.2.7]
104904900: protein RAE1 [K14298]
104901582: protein RAE1 [K14298]
104888168: nuclear pore complex protein NUP96 [K14297]
104888181: nuclear pore complex protein NUP98A [K14297]
104898939: nuclear pore complex protein NUP98A [K14297]
104891745: nuclear pore complex protein NUP214 [K14317]
104903452: nuclear pore complex protein NUP88 [K14318]
104893456: RAN GTPase-activating protein 2 [K14319]
104900811: RAN GTPase-activating protein 2 [K14319]
104894870: SUMO-conjugating enzyme SCE1 [K10577]
104885418: nuclear pore complex protein NUP85 [K14304]
LOC104901964 (104901964): protein transport protein SEC13 homolog B [K14004]
LOC104883145 (104883145): protein transport protein SEC13 homolog B [K14004]
104899723: nuclear pore complex protein NUP107 [K14301]
104883162: nuclear pore complex protein NUP133 [K14300]
104892181: protein SEH1 [K14299]
104901878: nuclear pore complex protein NUP43 [K14305]
104905321: nuclear pore complex protein NUP62 [K14306]
104895638: nuclear pore complex protein NUP58 [K14307]
104897585: nuclear pore complex protein NUP54 [K14308]
104902044: nuclear pore complex protein NUP205 [K14310]
104903976: hypothetical protein [K14311]
104889142: nuclear pore complex protein NUP155 [K14312]
104889385: nuclear pore complex protein NUP93A [K14309]
104904756: nuclear pore complex protein NUP35 [K14313]
LOC104901375 (104901375): uncharacterized LOC104901375 [K14315]
104896728: nuclear pore complex protein GP210 [K14314]
104905497: transmembrane protein 33 homolog [K20724]
104883026: nuclear-pore anchor [K09291]
104892353: hypothetical protein [K14295]
LOC104899187 (104899187): importin subunit alpha [K15042]
LOC104890687 (104890687): importin subunit alpha-4 [K15042]
LOC104908926 (104908926): importin subunit alpha-9 [K15042]
LOC104887851 (104887851): importin subunit alpha-1 [K15042]
104892535: importin subunit beta-1 [K14293]
104888212: importin subunit beta-1 [K14293]
104902112: transportin-1 [K18752]
104894169: transportin MOS14 [K15436]
104897082: hypothetical protein [K15436]
104898038: importin-4 [K20221]
104906721: importin-5 [K20222]
104889842: importin-5 [K20222]
104893758: importin beta-like SAD2 [K20223]
104896318: importin-9 [K20224]
104892521: importin-11 [K25201]
104893480: snurportin-1 [K13151]
LOC104888024 (104888024): protein EXPORTIN 1A [K14290]
104897843: exportin-2 [K18423]
104899749: exportin-T [K14288]
104907672: exportin-4 [K25203]
LOC104891004 (104891004): protein HASTY 1 [K14289]
104907423: exportin-7 [K18460]
104889741: exportin-7-like [K18460]
104902104: GTP-binding nuclear protein Ran-3 [K07936]
104887686: GTP-binding nuclear protein Ran-3 [K07936]
104886835: elongation factor 1-alpha [K03231]
104886831: elongation factor 1-alpha [K03231]
104886834: elongation factor 1-alpha-like [K03231]
104886833: elongation factor 1-alpha-like [K03231]
104886832: elongation factor 1-alpha [K03231]
104886451: uncharacterized LOC104886451 [K14291]
LOC104887433 (104887433): nuclear cap-binding protein subunit 1 [K12882]
104906926: nuclear cap-binding protein subunit 2-like [K12883]
104902378: nuclear cap-binding protein subunit 2 [K12883]
LOC104900186 (104900186): 60S ribosomal export protein NMD3 [K07562]
LOC104900719 (104900719): 60S ribosomal export protein NMD3-like [K07562]
104890031: RNA-binding protein 8A [K12876]
104896818: protein mago nashi homolog [K12877]
104901546: eukaryotic initiation factor 4A-3 [K13025; EC 5.6.2.7]
104895719: formin-like protein 5 [K12875]
104905465: histone deacetylase complex subunit SAP18 [K14324]
104892377: histone deacetylase complex subunit SAP18 [K14324]
104883995: serine/arginine-rich splicing factor SR45 [K14325]
104886024: RNA-binding protein with serine-rich domain 1-B-like [K14325]
104887055: pinin [K13114]
104908427: THO complex subunit 4D [K12881]
104900154: THO complex subunit 4B [K12881]
104892888: regulator of nonsense transcripts 1 homolog [K14326; EC 5.6.2.5, 5.6.2.3]
104906630: regulator of nonsense transcripts UPF2 [K14327]
104898010: regulator of nonsense transcripts UPF3 [K14328]
104908615: DEAD-box ATP-dependent RNA helicase 56 [K12812; EC 5.6.2.7]
LOC104900057 (104900057): serine/arginine repetitive matrix protein 1 [K13171]
104889775: partner of Y14 and mago [K14294]
104898822: THO complex subunit 1 [K12878]
104896859: THO complex subunit 2 [K12879]
LOC104899206 (104899206): THO complex subunit 5A [K13174]
104909052: THO complex subunit 6 [K13175]
104895807: THO complex subunit 7A [K13176]
LOC104898541 (104898541): THO complex subunit 3 [K12880]
